Organism: Halocatena salina AD-1, genome GCF_023115355.1 (Euryarchaeota); 9 of 11 orthologous groups of one pathway present.

- Cdd, Cytidine deaminase (COG0295; EC 3.5.4.5): MW046_RS09565 (WP_247992881.1, 132 aa)
  (1) cytidine + H2O + H(+) = uridine + NH4(+). (2) 2'-deoxycytidine + H2O + H(+) = 2'-deoxyuridine + NH4(+)
- SsnA, Cytosine deaminase (COG0402; EC 3.5.4.1): MW046_RS04945 (WP_247994453.1, 342 aa), MW046_RS08590 (WP_247992703.1, 429 aa), MW046_RS15160 (WP_247995000.1, 442 aa)
  cytosine + H2O + H(+) = uracil + NH4(+)
- Upp, Uracil phosphoribosyltransferase (COG0035; EC 2.4.2.9): MW046_RS09725 (WP_247992910.1, 225 aa)
  UMP + diphosphate = 5-phospho-alpha-D-ribose 1-diphosphate + uracil
- Udk, Uridine kinase (COG0572; EC 2.7.1.48): MW046_RS01785 (WP_247993859.1, 214 aa)
  (1) uridine + ATP = UMP + ADP + H(+). (2) cytidine + ATP = CMP + ADP + H(+)
- NrdB, Ribonucleotide reductase beta subunit (COG0208; EC 1.17.4.1): MW046_RS07490 (WP_247992510.1, 348 aa), MW046_RS08235 (WP_247992637.1, 318 aa), MW046_RS11935 (WP_247994774.1, 295 aa), MW046_RS15220 (WP_247995011.1, 309 aa)
  a 2'-deoxyribonucleoside 5'-diphosphate + [thioredoxin]-disulfide + H2O = a ribonucleoside 5'-diphosphate + [thioredoxin]-dithiol
- NrdA, Ribonucleotide reductase alpha subunit (COG0209; EC 1.17.4.1): MW046_RS07000 (WP_247992421.1, 1021 aa)
  a 2'-deoxyribonucleoside 5'-diphosphate + [thioredoxin]-disulfide + H2O = a ribonucleoside 5'-diphosphate + [thioredoxin]-dithiol
- Tdk, Thymidine kinase (COG1435; EC 2.7.1.21): MW046_RS14590 (WP_247994892.1, 193 aa)
  thymidine + ATP = dTMP + ADP + H(+)
- Udp, Uridine phosphorylase (COG2820; EC 2.4.2.3): MW046_RS02680 (WP_247994028.1, 243 aa), MW046_RS09560 (WP_247992880.1, 271 aa)
  uridine + phosphate = alpha-D-ribose 1-phosphate + uracil
- URH1, Pyrimidine-specific ribonucleoside hydrolase (COG1957; EC 3.2.2.8): MW046_RS16780 (WP_247995341.1, 319 aa)
  a pyrimidine ribonucleoside + H2O = a pyrimidine nucleobase + D-ribose
Not found in this genome: PyrR (COG2065), DeoA (COG0213)

Pathway or system: Pyrimidine salvage.
